A KEGG organism pathway
Organism: Aquipseudomonas alcaligenes (Prokaryotes > Bacteria > other Gammaproteobacteria > Aquipseudomonas)
Genes are placed on KEGG's reference pathway by orthology. The organism may not use every step.
Only part of this genome's gene assignments is listed here.

[Reactions]
Acylglycerone phosphate => O-Alkylglycerone phosphate. Acylglycerone phosphate + Long-chain alcohol <=> O-Alkylglycerone phosphate + Long-chain acid anion (R04311, EC 2.5.1.26). Catalysed by alkyldihydroxyacetonephosphate synthase: A0T30_14570.

This pathway is Ether lipid metabolism - Aquipseudomonas alcaligenes.
KEGG pathway palc00565
Class: Metabolism > Lipid metabolism
